UDP-α-D-glucose biosynthesis I

Organism: Carica papaya
Source: PapayaCyc enzyme list, placed on PMN pathways by enzyme name (computationally predicted pathway/genome database)

Reactions in order:
1. D-glucopyranose 6-phosphate <=> α-D-glucopyranose 1-phosphate (EC 5.4.2.2; PHOSPHOGLUCMUT-RXN)
   enzyme: phosphoglucomutase, encoded by EVM.TU.SUPERCONTIG_4.193, EVM.TU.SUPERCONTIG_53.86, EVM.TU.SUPERCONTIG_2.232, EVM.TU.SUPERCONTIG_2.243
2. α-D-glucopyranose 1-phosphate + UTP + H+ <=> UDP-α-D-glucose + diphosphate (EC 2.7.7.64, 2.7.7.9; GLUC1PURIDYLTRANS-RXN)
   no enzyme is linked to this step in the database

Genes (4): EVM.TU.SUPERCONTIG_4.193, EVM.TU.SUPERCONTIG_53.86, EVM.TU.SUPERCONTIG_2.232, EVM.TU.SUPERCONTIG_2.243

Identifier: PWY-7343
Synonyms: UDP-D-glucose biosynthesis
Pathway class: UDP-sugar Biosynthesis
Part of: sucrose biosynthesis I (from photosynthesis)
Evidence in the reference record: experimental

Summary (from the reference record of this pathway):
D-glucose is an extremely abundant monosaccharide that is used as an energy source in most organisms, from bacteria to humans. In humans D-glucose is the key source of energy, through aerobic respiration, but other organisms can also metabolize glucose by anaerobic respiration and fermentation. D-Glucose is also used as a precursor for the synthesis of several important substances, such as cellulose and chitin. Many organisms store glucose as an energy and carbon reserve in the form of polymers such as starch and glycogen. In addition, D-glucose is often added onto certain proteins and lipids through glycosylation, which is often critical for their functioning. The form of D-glucose used in biosynthesis is the activated sugar-nucleotide form, and usually the UDP-derived form UDP-α-D-glucose. This common activated form of glucose participates in a variety of enzymatic reactions in the cell, including the synthesis of many polysaccharaides (such as glycogen, starch, laminarin and cellulose), disaccharides (such as sucrose and α,α-trehalose) and a very large number of β-glucosides. It is also the starting molecule for the synthesis of many modified sugars that participate in the synthesis of surface polysaccharides such as the O-antigens of Gram-negative bacteria and the S-layer of Gram-positive bacteria (see superpathway of UDP-glucose-derived O-antigen building blocks biosynthesis). UDP-α-D-glucose can be converted by the enzyme EC 5.1.3.2, UDP-glucose 4-epimerase into UDP-α-D-galactose, which is a precursor for many polysaccharides on its own. It has been suggested that UDP-D-glucose can also act as an extracellular signaling molecule [PMID 12695547].
